Galactose metabolism in Capnocytophaga canimorsus Cc5

Class: Carbohydrate metabolism. Proteins placed by automatic annotation (unreviewed entries).

Member: galactokinase (EC 2.7.1.6). Genes: galK (Ccan_05590, F9YSK6)
  alpha-D-galactose + ATP = alpha-D-galactose 1-phosphate + ADP + H(+) [RHEA:13553]
Member: UDP-glucose 4-epimerase (EC 5.1.3.2). Genes: Ccan_01470 (F9YQA1)
  UDP-alpha-D-glucose = UDP-alpha-D-galactose [RHEA:22168]
